RNA processing > pre-mRNA splicing > U1/U2/U4/U5-associated Sm accessory ribonucleoprotein complex > component Sm-D1
Brachypodium distachyon, MapMan bin assignment (PLAZA 5.0)

Identifier: 16.2.2.2
Parent bin: RNA processing > pre-mRNA splicing > U1/U2/U4/U5-associated Sm accessory ribonucleoprotein complex

Genes assigned to this bin (2):
- LOC100834268 (small nuclear ribonucleoprotein SmD1a)
- LOC100846329 (small nuclear ribonucleoprotein SmD1a)
